A KEGG organism pathway
Organism: Scytonema sp. HK-05 (Prokaryotes > Bacteria > Cyanobacteriota > Scytonema)
Derived from the reference map by orthology, which does not show that the pathway is active here.

Reaction sequence 1:
1) beta-D-Glucose 6-phosphate => D-Glucono-1,5-lactone 6-phosphate. beta-D-Glucose 6-phosphate + NADP+ <=> D-Glucono-1,5-lactone 6-phosphate + NADPH + H+ (R02736, EC 1.1.1.363, 1.1.1.49). Catalysed by glucose-6-phosphate 1-dehydrogenase: zwf_1 (SAMD_33930), zwf_2 (SAMD_75850), zwf_3 (SAMD_76450). Alternatively: beta-D-Glucose 6-phosphate + NAD+ <=> D-Glucono-1,5-lactone 6-phosphate + NADH + H+ (R10907, EC 1.1.1.363). Catalysed by glucose-6-phosphate 1-dehydrogenase: zwf_1, zwf_2, zwf_3.
2) D-Glucono-1,5-lactone 6-phosphate => 6-Phospho-D-gluconate. D-Glucono-1,5-lactone 6-phosphate + H2O <=> 6-Phospho-D-gluconate (R02035, EC 3.1.1.31). Catalysed by 6-phosphogluconolactonase: SAMD_10440, SAMD_75950, SAMD_76500.
3) 6-Phospho-D-gluconate => D-Ribulose 5-phosphate. 6-Phospho-D-gluconate + NADP+ <=> D-Ribulose 5-phosphate + CO2 + NADPH + H+ (R01528, EC 1.1.1.44). Catalysed by 6-phosphogluconate dehydrogenase: SAMD_52620, SAMD_75840, gnd (SAMD_76440). Alternatively: 6-Phospho-D-gluconate + NAD+ <=> D-Ribulose 5-phosphate + CO2 + NADH + H+ (R10221, EC 1.1.1.343). Catalysed by 6-phosphogluconate dehydrogenase: SAMD_52620, SAMD_75840, gnd.
4) D-Ribulose 5-phosphate <=> D-Xylulose 5-phosphate (R01529, EC 5.1.3.1). Catalysed by ribulose-phosphate 3-epimerase: SAMD_17120, rpe (SAMD_75960), SAMD_75970.
5) From the product of step 3: D-Ribulose 5-phosphate <=> D-Ribose 5-phosphate. D-Ribose 5-phosphate <=> D-Ribulose 5-phosphate (R01056, EC 5.3.1.6). Catalysed by ribose 5-phosphate isomerase A: SAMD_16130.
6) D-Ribose 5-phosphate + D-Xylulose 5-phosphate <=> Sedoheptulose 7-phosphate + D-Glyceraldehyde 3-phosphate. Sedoheptulose 7-phosphate + D-Glyceraldehyde 3-phosphate <=> D-Ribose 5-phosphate + D-Xylulose 5-phosphate (R01641, EC 2.2.1.1). Catalysed by transketolase: SAMD_68340, SAMD_75820.
7) Sedoheptulose 7-phosphate + D-Glyceraldehyde 3-phosphate <=> D-Erythrose 4-phosphate + D-Fructose 6-phosphate (R08575, EC 2.2.1.2). Catalysed by transaldolase: SAMD_05950, SAMD_33920, SAMD_36990, tal_1 (SAMD_62920); transaldolase / glucose-6-phosphate isomerase: tal_2 (SAMD_75830), tal_3 (SAMD_76430).
8) D-Erythrose 4-phosphate + D-Xylulose 5-phosphate <=> D-Fructose 6-phosphate + D-Glyceraldehyde 3-phosphate. D-Fructose 6-phosphate + D-Glyceraldehyde 3-phosphate <=> D-Erythrose 4-phosphate + D-Xylulose 5-phosphate (R01067, EC 2.2.1.1). Catalysed by transketolase: SAMD_68340, SAMD_75820.
9) D-Fructose 6-phosphate <=> alpha-D-Glucose 6-phosphate. alpha-D-Glucose 6-phosphate <=> D-Fructose 6-phosphate (R13199, EC 5.3.1.9). Catalysed by glucose-6-phosphate isomerase: SAMD_24770; transaldolase / glucose-6-phosphate isomerase: tal_2, tal_3.
10) alpha-D-Glucose 6-phosphate <=> beta-D-Glucose 6-phosphate (R02739, EC 5.3.1.9). Catalysed by glucose-6-phosphate isomerase: SAMD_24770; transaldolase / glucose-6-phosphate isomerase: tal_2, tal_3.

Reaction sequence 2:
1) D-Ribulose 5-phosphate + Formaldehyde <=> D-arabino-Hex-3-ulose 6-phosphate (R05338, EC 4.1.2.43). Catalysed by 3-hexulose-6-phosphate synthase: rmpA (SAMD_77260).
2) D-arabino-Hex-3-ulose 6-phosphate <=> D-Fructose 6-phosphate (R05339, EC 5.3.1.27). Catalysed by 6-phospho-3-hexuloisomerase: rmpB (SAMD_77270).
3) D-Fructose 6-phosphate => D-Fructose 1,6-bisphosphate. ATP + D-Fructose 6-phosphate <=> ADP + D-Fructose 1,6-bisphosphate (R00756, EC 2.7.1.11). Catalysed by ATP-dependent phosphofructokinase / diphosphate-dependent phosphofructokinase: SAMD_04600.
4) D-Fructose 1,6-bisphosphate <=> D-Glyceraldehyde 3-phosphate. D-Fructose 1,6-bisphosphate <=> Glycerone phosphate + D-Glyceraldehyde 3-phosphate (R01068, EC 4.1.2.13). Catalysed by fructose-bisphosphate aldolase, class II: SAMD_01180; fructose-bisphosphate aldolase, class I: SAMD_55690, SAMD_75940, SAMD_76490.

Further reactions:
2-Dehydro-3-deoxy-6-phospho-D-gluconate <=> D-Glyceraldehyde 3-phosphate + Pyruvate (R05605, EC 4.1.2.14). Catalysed by 2-dehydro-3-deoxyphosphogluconate aldolase / (4S)-4-hydroxy-2-oxoglutarate aldolase: SAMD_41120.
D-Ribose 5-phosphate <=> 5-Phospho-alpha-D-ribose 1-diphosphate. ATP + D-Ribose 5-phosphate <=> AMP + 5-Phospho-alpha-D-ribose 1-diphosphate (R01049, EC 2.7.6.1). Catalysed by ribose-phosphate pyrophosphokinase: SAMD_35340, SAMD_60050.
D-Xylulose 5-phosphate => D-Glyceraldehyde 3-phosphate. D-Xylulose 5-phosphate + Orthophosphate <=> Acetyl phosphate + D-Glyceraldehyde 3-phosphate + H2O (R01621, EC 4.1.2.9). Catalysed by xylulose-5-phosphate/fructose-6-phosphate phosphoketolase: SAMD_36960.
D-Fructose 6-phosphate <=> D-Fructose 1,6-bisphosphate. Diphosphate + D-Fructose 6-phosphate <=> Orthophosphate + D-Fructose 1,6-bisphosphate (R00764, EC 2.7.1.90). Catalysed by ATP-dependent phosphofructokinase / diphosphate-dependent phosphofructokinase: SAMD_04600.
D-Fructose 1,6-bisphosphate => D-Fructose 6-phosphate. D-Fructose 1,6-bisphosphate + H2O <=> D-Fructose 6-phosphate + Orthophosphate (R00762, EC 3.1.3.11). Catalysed by fructose-1,6-bisphosphatase I: SAMD_33910; fructose-1,6-bisphosphatase II / sedoheptulose-1,7-bisphosphatase: SAMD_24650.
alpha-D-Glucose 6-phosphate <=> beta-D-Fructose 6-phosphate (R02740, EC 5.3.1.9). Catalysed by glucose-6-phosphate isomerase: SAMD_24770; transaldolase / glucose-6-phosphate isomerase: tal_2, tal_3.
D-Gluconic acid => 6-Phospho-D-gluconate. ATP + D-Gluconic acid <=> ADP + 6-Phospho-D-gluconate (R01737, EC 2.7.1.12). Catalysed by gluconokinase: SAMD_12340.
D-Glucono-1,5-lactone => D-Gluconic acid. D-Glucono-1,5-lactone + H2O <=> D-Gluconic acid (R01519, EC 3.1.1.17). Catalysed by gluconolactonase: SAMD_34290, SAMD_57140.
D-Ribose <=> D-Ribose 5-phosphate. ATP + D-Ribose <=> ADP + D-Ribose 5-phosphate (R01051, EC 2.7.1.15). Catalysed by ribokinase: SAMD_04380.
alpha-D-Ribose 1-phosphate <=> D-Ribose 5-phosphate (R01057, EC 5.4.2.2). Catalysed by phosphoglucomutase: SAMD_37010.
beta-D-Glucose <=> D-Glucono-1,5-lactone. beta-D-Glucose + NAD+ <=> D-Glucono-1,5-lactone + NADH + H+ (R01520, EC 1.1.1.47). Catalysed by glucose 1-dehydrogenase: SAMD_18970, SAMD_75980, SAMD_76520.
beta-D-Glucose <=> D-Glucono-1,5-lactone. beta-D-Glucose + NADP+ <=> D-Glucono-1,5-lactone + NADPH + H+ (R01521, EC 1.1.1.47). Catalysed by glucose 1-dehydrogenase: SAMD_18970, SAMD_75980, SAMD_76520.
2-Deoxy-D-ribose 5-phosphate <=> D-Glyceraldehyde 3-phosphate. 2-Deoxy-D-ribose 5-phosphate <=> D-Glyceraldehyde 3-phosphate + Acetaldehyde (R01066, EC 4.1.2.4). Catalysed by deoxyribose-phosphate aldolase: SAMD_47030.
Deoxyribose <=> 2-Deoxy-D-ribose 5-phosphate. 2-Deoxy-D-ribose 5-phosphate + ADP <=> Deoxyribose + ATP (R02750, EC 2.7.1.15). Catalysed by ribokinase: SAMD_04380.

This pathway is Pentose phosphate pathway - Scytonema sp. HK-05.
KEGG pathway scyt00030
Class: Metabolism > Carbohydrate metabolism

Modules complete in this genome:
Formaldehyde assimilation, ribulose monophosphate pathway (M00345)
Pentose phosphate pathway (Pentose phosphate cycle) (M00004)
PRPP biosynthesis, ribose-5P => PRPP (M00005)
Pentose phosphate pathway, oxidative phase, glucose-6P => ribulose-5P (M00006)
Pentose phosphate pathway, non-oxidative phase, fructose-6P => ribose-5P (M00007)
Pentose phosphate pathway, archaea, fructose-6P => ribose-5P (M00580)
